Organism: Triticum turgidum
Source: MapMan bin assignment (PLAZA 5.0)

Methionyl-tRNA formyltransferase (2):
TRITD3Av1G175390, TRITD3Bv1G155960

Factor (1):
TRITD3Av1G245920

Factor (4):
TRITD1Av1G193960 TRITD7Bv1G093010 TRITD7Av1G132760 TRITD1Bv1G183830

Factor (5):
TRITD6Bv1G206060 TRITD5Av1G223560 TRITD6Av1G209530 TRITD6Bv1G001170 TRITD5Bv1G223050

MapMan bin: Protein biosynthesis > organelle machinery > translation initiation
Identifier: 17.7.3
Parent bin: Protein biosynthesis > organelle machinery
Child terms with annotated genes: Protein biosynthesis > organelle machinery > translation initiation > methionyl-tRNA formyltransferase (2); Protein biosynthesis > organelle machinery > translation initiation > initiation factor (IF-1) (1); Protein biosynthesis > organelle machinery > translation initiation > initiation factor (IF-2) (4); Protein biosynthesis > organelle machinery > translation initiation > initiation factor (IF-3) (5)
